A KEGG organism pathway
Organism: Corynebacterium striatum (Prokaryotes > Bacteria > Actinomycetota > Corynebacterium)
Derived from the reference map by orthology, which does not show that the pathway is active here.

Reaction sequence 1:
1) Phosphoenolpyruvate + CO2 => Oxaloacetate. Orthophosphate + Oxaloacetate <=> H2O + Phosphoenolpyruvate + CO2 (R00345, EC 4.1.1.31). Catalysed by phosphoenolpyruvate carboxylase: CBE89_11035.
2) Oxaloacetate => (S)-Malate. (S)-Malate + NAD+ <=> Oxaloacetate + NADH + H+ (R00342, EC 1.1.1.37). Catalysed by malate dehydrogenase: CBE89_03945.

Reaction sequence 2 (genes listed for only part of it):
1) CO2 + D-Ribulose 1,5-bisphosphate => 3-Phospho-D-glycerate. Reaction R00024. No gene is listed for this step.
2) 3-Phospho-D-glycerate => 3-Phospho-D-glyceroyl phosphate. ATP + 3-Phospho-D-glycerate <=> ADP + 3-Phospho-D-glyceroyl phosphate (R01512, EC 2.7.2.3). Catalysed by phosphoglycerate kinase: CBE89_07505.
3) 3-Phospho-D-glyceroyl phosphate => D-Glyceraldehyde 3-phosphate. D-Glyceraldehyde 3-phosphate + Orthophosphate + NAD+ <=> 3-Phospho-D-glyceroyl phosphate + NADH + H+ (R01061, EC 1.2.1.12). Catalysed by glyceraldehyde 3-phosphate dehydrogenase (phosphorylating): CBE89_07510, CBE89_09150.
4) D-Glyceraldehyde 3-phosphate <=> Glycerone phosphate (R01015, EC 5.3.1.1). Catalysed by triosephosphate isomerase (TIM): CBE89_07500.
5) D-Glyceraldehyde 3-phosphate + Glycerone phosphate => D-Fructose 1,6-bisphosphate. D-Fructose 1,6-bisphosphate <=> Glycerone phosphate + D-Glyceraldehyde 3-phosphate (R01068, EC 4.1.2.13). Catalysed by fructose-bisphosphate aldolase, class II: CBE89_02465.
6) D-Fructose 1,6-bisphosphate => D-Fructose 6-phosphate. D-Fructose 1,6-bisphosphate + H2O <=> D-Fructose 6-phosphate + Orthophosphate (R00762, EC 3.1.3.11). Catalysed by fructose-1,6-bisphosphatase II: CBE89_08895.
7) D-Fructose 6-phosphate + D-Glyceraldehyde 3-phosphate <=> D-Erythrose 4-phosphate + D-Xylulose 5-phosphate (R01067, EC 2.2.1.1). Catalysed by transketolase: CBE89_07470.
8) D-Erythrose 4-phosphate + Glycerone phosphate => Sedoheptulose 1,7-bisphosphate. Sedoheptulose 1,7-bisphosphate <=> Glycerone phosphate + D-Erythrose 4-phosphate (R01829, EC 4.1.2.13). Catalysed by fructose-bisphosphate aldolase, class II: CBE89_02465.
9) From the product of step 7: D-Erythrose 4-phosphate + D-Fructose 6-phosphate => Sedoheptulose 7-phosphate + D-Glyceraldehyde 3-phosphate. Sedoheptulose 7-phosphate + D-Glyceraldehyde 3-phosphate <=> D-Erythrose 4-phosphate + D-Fructose 6-phosphate (R08575, EC 2.2.1.2). Catalysed by transaldolase: CBE89_07475.
10) From the product of step 8: Sedoheptulose 1,7-bisphosphate => Sedoheptulose 7-phosphate. Reaction R01845. No gene is listed for this step.
11) Sedoheptulose 7-phosphate + D-Glyceraldehyde 3-phosphate <=> D-Ribose 5-phosphate + D-Xylulose 5-phosphate (R01641, EC 2.2.1.1). Catalysed by transketolase: CBE89_07470.
12) D-Ribose 5-phosphate <=> D-Ribulose 5-phosphate (R01056, EC 5.3.1.6). Catalysed by ribose 5-phosphate isomerase B: CBE89_03850.
13) From the product of step 11: D-Xylulose 5-phosphate => D-Ribulose 5-phosphate. D-Ribulose 5-phosphate <=> D-Xylulose 5-phosphate (R01529, EC 5.1.3.1). Catalysed by ribulose-phosphate 3-epimerase: CBE89_07560.
14) D-Ribulose 5-phosphate => D-Ribulose 1,5-bisphosphate. Reaction R01523. No gene is listed for this step.

The pathway described above: Carbon fixation in photosynthetic organisms - Corynebacterium striatum
KEGG pathway cstr00710
Class: Metabolism > Energy metabolism

Modules complete in this genome:
- CAM (Crassulacean acid metabolism), dark (M00168)
